External stimuli response > symbiont > arbuscule branching > RAM1-dependent transcription factor (WRI5)
Durio zibethinus, MapMan bin assignment (PLAZA 5.0)

Identifier: 26.10.2.2
Parent bin: External stimuli response > symbiont > arbuscule branching

Genes assigned to this bin (4):
- Duzib147G1207
- Duzib248G1318
- Duzib251G0203
- Duzib264G0927
